Pathway: Nicotinate and nicotinamide metabolism - Pseudarthrobacter oxydans
KEGG pathway pok00760
Organism: Pseudarthrobacter oxydans (Prokaryotes > Bacteria > Actinomycetota > Pseudarthrobacter)
Projected from a reference pathway through KEGG orthologs, so not all of it need apply to this organism.
Class: Metabolism > Metabolism of cofactors and vitamins

## NAD biosynthesis, aspartate => quinolinate => NAD (module M00115, complete in this genome)
Step 1: L-Aspartate => Iminoaspartate. L-Aspartate + Oxygen <=> Iminoaspartate + Hydrogen peroxide (R00481, EC 1.4.3.16). Catalysed by L-aspartate oxidase: nadB (SMD14_12415).
Step 2: Iminoaspartate => Quinolinate. Quinolinate + 2 H2O + Orthophosphate <=> Iminoaspartate + Glycerone phosphate (R04292, EC 2.5.1.72). Catalysed by quinolinate synthase: nadA (SMD14_12420).
Step 3: Quinolinate => Nicotinate D-ribonucleotide. Nicotinate D-ribonucleotide + Diphosphate + CO2 <=> Quinolinate + 5-Phospho-alpha-D-ribose 1-diphosphate (R03348, EC 2.4.2.19). Catalysed by nicotinate-nucleotide pyrophosphorylase (carboxylating): nadC (SMD14_12410).
Step 4: Nicotinate D-ribonucleotide <=> Deamino-NAD+. ATP + Nicotinate D-ribonucleotide <=> Diphosphate + Deamino-NAD+ (R03005, EC 2.7.7.18). Catalysed by nicotinate-nucleotide adenylyltransferase: nadD (SMD14_11595).
Step 5: Deamino-NAD+ => NAD+. ATP + Deamino-NAD+ + Ammonia <=> AMP + Diphosphate + NAD+ (R00189, EC 6.3.1.5). Catalysed by NAD+ synthase: nadE (SMD14_02760).

## Further reactions
- Maleic acid <=> Fumarate (R01087, EC 5.2.1.1). Catalysed by maleate isomerase: SMD14_00190, SMD14_05445, SMD14_19745.
- Succinate semialdehyde => Succinate. Succinate semialdehyde + NAD+ + H2O <=> Succinate + NADH + H+ (R00713, EC 1.2.1.16). Catalysed by succinate-semialdehyde dehydrogenase / glutarate-semialdehyde dehydrogenase: SMD14_00215, SMD14_00385, SMD14_04615, SMD14_06440.
- Succinate semialdehyde => Succinate. Succinate semialdehyde + NADP+ + H2O <=> Succinate + NADPH + H+ (R00714, EC 1.2.1.16, 1.2.1.79). Catalysed by succinate-semialdehyde dehydrogenase / glutarate-semialdehyde dehydrogenase: SMD14_00215, SMD14_00385, SMD14_04615, SMD14_06440.
- Nicotinate D-ribonucleotide <=> Nicotinate. Nicotinate D-ribonucleotide + Diphosphate + ADP + Orthophosphate <=> Nicotinate + 5-Phospho-alpha-D-ribose 1-diphosphate + ATP + H2O + H+ (R01724, EC 6.3.4.21). Catalysed by nicotinate phosphoribosyltransferase: SMD14_12525.
- Nicotinate D-ribonucleotide => Nicotinate D-ribonucleoside. Nicotinate D-ribonucleotide + H2O <=> Nicotinate D-ribonucleoside + Orthophosphate (R03346, EC 3.1.3.5). Catalysed by 5'-nucleotidase: SMD14_02785.
- Nicotinate D-ribonucleoside <=> Nicotinate. Nicotinate D-ribonucleoside + Orthophosphate <=> Nicotinate + alpha-D-Ribose 1-phosphate + H+ (R02295, EC 2.4.2.1). Catalysed by purine-nucleoside phosphorylase: SMD14_06600.
- Deamino-NAD+ => Nicotinate D-ribonucleotide. Deamino-NAD+ + H2O <=> AMP + Nicotinate D-ribonucleotide (R03004, EC 3.6.1.22). Catalysed by NAD+ diphosphatase: nudC (SMD14_13475).
- Nicotinamide => Nicotinate. Nicotinamide + H2O <=> Nicotinate + Ammonia (R01268, EC 3.5.1.19). Catalysed by nicotinamidase/pyrazinamidase: SMD14_12530.
- NAD+ => Nicotinamide D-ribonucleotide. NAD+ + H2O <=> AMP + Nicotinamide D-ribonucleotide (R00103, EC 3.6.1.22). Catalysed by NAD+ diphosphatase: nudC.
- Nicotinamide D-ribonucleotide <=> NAD+. ATP + Nicotinamide D-ribonucleotide <=> Diphosphate + NAD+ (R00137, EC 2.7.7.18). Catalysed by nicotinate-nucleotide adenylyltransferase: nadD.
- NAD+ => NADP+. ATP + NAD+ <=> ADP + NADP+ (R00104, EC 2.7.1.23). Catalysed by NAD+ kinase: SMD14_07770.
- NAD+ <=> NADP+. NADPH + NAD+ + H+ <=> NADP+ + NADH + H+ (R13176, EC 7.1.1.1). Catalysed by proton-translocating NAD(P)+ transhydrogenase subunit alpha: SMD14_19760, SMD14_19765; proton-translocating NAD(P)+ transhydrogenase subunit beta: SMD14_19755.
- Nicotinamide D-ribonucleotide => Nicotinate D-ribonucleotide. Nicotinamide D-ribonucleotide + H2O <=> Nicotinate D-ribonucleotide + Ammonia (R02322, EC 3.5.1.42). Catalysed by nicotinamide-nucleotide amidase: SMD14_07460.
- Nicotinamide D-ribonucleotide => Nicotinamide-beta-riboside. Nicotinamide D-ribonucleotide + H2O <=> Nicotinamide-beta-riboside + Orthophosphate (R02323, EC 3.1.3.5). Catalysed by 5'-nucleotidase: SMD14_02785.
- Nicotinamide-beta-riboside <=> Nicotinamide. Nicotinamide-beta-riboside + Orthophosphate <=> Nicotinamide + alpha-D-Ribose 1-phosphate (R02294, EC 2.4.2.1). Catalysed by purine-nucleoside phosphorylase: SMD14_06600.

## Modules complete in this genome
- NAD biosynthesis, aspartate => quinolinate => NAD (M00115)
